Pathway: beta-Alanine metabolism - Bartonella clarridgeiae
KEGG pathway bcd00410
Organism: Bartonella clarridgeiae (Prokaryotes > Bacteria > Alphaproteobacteria > Bartonella)
Genes are placed on KEGG's reference pathway by orthology. The organism may not use every step.
Class: Metabolism > Metabolism of other amino acids

Reactions:
beta-Alanine => Pantothenate. ATP + (R)-Pantoate + beta-Alanine <=> AMP + Diphosphate + Pantothenate (R02473, EC 6.3.2.1). Catalysed by pantoate--beta-alanine ligase: panC (BARCL_0524).
3-Aminopropanal => beta-Alanine. 3-Aminopropanal + NAD+ + H2O <=> beta-Alanine + NADH + H+ (R00904, EC 1.2.1.3). Catalysed by aldehyde dehydrogenase (NAD+): aldA (BARCL_0229).
4-Aminobutyraldehyde => 4-Aminobutanoate. 4-Aminobutyraldehyde + NAD+ + H2O <=> 4-Aminobutanoate + NADH + H+ (R02549, EC 1.2.1.3). Catalysed by aldehyde dehydrogenase (NAD+): aldA.
